Organism: Eucalyptus grandis
Source: MapMan bin assignment (PLAZA 5.0)

Genes assigned to this bin (1):
- LOC104433365 (nucleolar protein 14)

MapMan bin: Protein biosynthesis > ribosome biogenesis > small ribosomal subunit (SSU) > SSU processome > pre-40S ribosomal subunit nuclear assembly > assembly factor (UTP2/NOP14)
Identifier: 17.1.3.2.1.6
Parent bin: Protein biosynthesis > ribosome biogenesis > small ribosomal subunit (SSU) > SSU processome > pre-40S ribosomal subunit nuclear assembly
